Protein modification > phosphorylation > protein kinase (CDC7)
Fragaria vesca, MapMan bin assignment (PLAZA 5.0)

Identifier: 18.4.10
Parent bin: Protein modification > phosphorylation

Genes assigned to this bin (2):
- FvH4_5g20210
- FvH4_7g10370
